Organism: Mycobacterium terramassiliense. Proteins placed by automatic annotation (unreviewed entries).

Member: glycerol-3-phosphate dehydrogenase [NAD(P)(+)] (EC 1.1.1.94); glycerol-3-phosphate dehydrogenase (NAD(+)) (EC 1.1.1.8). Genes: gpsA (MTAB308_847, A0A2U3N7E2)
  sn-glycerol 3-phosphate + NAD(+) = dihydroxyacetone phosphate + NADH + H(+) [RHEA:11092]
  sn-glycerol 3-phosphate + NADP(+) = dihydroxyacetone phosphate + NADPH + H(+) [RHEA:11096]
Member: glycerol-3-phosphate dehydrogenase [NAD(P)(+)] (EC 1.1.1.94). Genes: MTAB308_2466 (A0A2U3NBU8)
  sn-glycerol 3-phosphate + NADP(+) = dihydroxyacetone phosphate + NADPH + H(+) [RHEA:11096]

Pathway: glycerophospholipid metabolism (membrane lipid metabolism) in Mycobacterium terramassiliense.
